UMP biosynthesis via salvage pathway in Oribacterium parvum ACB1

Class: Pyrimidine metabolism. Proteins placed by automatic annotation (unreviewed entries).

Sub-pathway: uracil from uridine (phosphorylase route)
Step 1 of 1: uridine phosphorylase (EC 2.4.2.3); pyrimidine-nucleoside phosphorylase (EC 2.4.2.2). Genes: HMPREF9625_00251 (G9WLP2)
  uridine + phosphate = alpha-D-ribose 1-phosphate + uracil [RHEA:24388]

Sub-pathway: UMP from uracil
Step 1 of 1: uracil phosphoribosyltransferase (EC 2.4.2.9). Genes: upp (HMPREF9625_00356, G9WL79)
  UMP + diphosphate = 5-phospho-alpha-D-ribose 1-diphosphate + uracil [RHEA:13017]
